# Teichoic acid biosynthesis - Lentilactobacillus terminaliae
KEGG pathway ltm00552
Organism: Lentilactobacillus terminaliae (Prokaryotes > Bacteria > Bacilli > Lentilactobacillus)
Projected from a reference pathway through KEGG orthologs, so not all of it need apply to this organism.
Only part of this genome's gene assignments is listed here.
Class: Metabolism > Glycan biosynthesis and metabolism

Teichoic acids (TAs) are a class of cell surface glycopolymers found in the cell wall of Gram-positive bacteria. They are anionic polymers consisting of glycerol phosphate (GroP) or ribitol phosphate (RboP) repeat units linked by phosphodiester bonds. There are two types of teichoic acids: wall teichoic acid (WTA), which is attached to peptidoglycan by a disaccharide linkage unit, and lipoteichoic acid (LTA), which is attached to the plasma membrane by the Glc-DAG anchor. The repat units of both WTA and LTA may further be modified by glycosyl residues and/or D-alanine esters, generating structural variations.

Reactions:
- Phosphatidylglycerol + Glc2-DAG => GroP-Glc2DAG. Phosphatidylglycerol + Glc2-DAG <=> 1,2-Diacyl-sn-glycerol + GroP-Glc2DAG (R12900, EC 2.7.8.20). Catalysed by lipoteichoic acid synthase: O0236_009525.
- Phosphatidylglycerol + GroP-Glc2DAG => Polyglycerolphosphate lipoteichoic acid. n Phosphatidylglycerol + GroP-Glc2DAG <=> n 1,2-Diacyl-sn-glycerol + Polyglycerolphosphate lipoteichoic acid (R12901). Catalysed by lipoteichoic acid synthase: O0236_009525.
- UDP-D-galactose + alpha-Glc-DAG => GalGlc-DAG. UDP-D-galactose + alpha-Glc-DAG <=> UDP + GalGlc-DAG (R12903, EC 2.4.1.-). Catalysed by 1,2-diacylglycerol-3-alpha-glucose alpha-1,2-galactosyltransferase: O0236_003175.
- Phosphatidylglycerol + GroP-Gal-Glc-DAG => Polyglycerolphosphate lipoteichoic acid. n Phosphatidylglycerol + GroP-Gal-Glc-DAG <=> n 1,2-Diacyl-sn-glycerol + Polyglycerolphosphate lipoteichoic acid (R12813). Catalysed by lipoteichoic acid synthase: O0236_009525.
